Ergothioneine biosynthesis in Actinopolyspora mzabensis

Class: Amino-acid biosynthesis. Proteins placed by automatic annotation (unreviewed entries).

Member: glutamate--cysteine ligase (EC 6.3.2.2). Genes: egtA (SAMN04487820_11337, A0A1G9EW38)
  L-cysteine + L-glutamate + ATP = gamma-L-glutamyl-L-cysteine + ADP + phosphate + H(+) [RHEA:13285]
Member: gamma-glutamyl hercynylcysteine S-oxide synthase (EC 1.14.99.50). Genes: egtB (SAMN04487820_11338, A0A1G9EVU5)
  gamma-L-glutamyl-L-cysteine + hercynine + O2 = gamma-L-glutamyl-hercynylcysteine S-oxide + H2O [RHEA:42672]
Member: gamma-glutamyl hercynylcysteine S-oxide hydrolase (EC 3.5.1.118). Genes: egtC (SAMN04487820_11339, A0A1G9EVZ8)
  gamma-L-glutamyl-hercynylcysteine S-oxide + H2O = S-(hercyn-2-yl)-L-cysteine S-oxide + L-glutamate [RHEA:42684]
